Protein modification > targeting peptide maturation > mitochondrion > MPP mitochondrial signal peptidase heterodimer > subunit alpha
Capsicum annuum, MapMan bin assignment (PLAZA 5.0)

Identifier: 18.11.2.2.1
Parent bin: Protein modification > targeting peptide maturation > mitochondrion > MPP mitochondrial signal peptidase heterodimer

Genes assigned to this bin (1):
- CAN.G1858.7
